A KEGG organism pathway
Organism: Prevotella multiformis (Prokaryotes > Bacteria > Bacteroidota > Prevotella)
The steps and any description are KEGG's general ones. This genome's genes are matched to them by orthology.
Only part of this genome's gene assignments is listed here.

Reaction sequence 1
(1) Tetrahydrofolate <=> 5,10-Methylenetetrahydrofolate. 5,10-Methylenetetrahydrofolate + Glycine + H2O <=> Tetrahydrofolate + L-Serine (R00945, EC 2.1.2.1). Catalysed by glycine hydroxymethyltransferase: J4864_02035.
(2) 5,10-Methylenetetrahydrofolate <=> 5,10-Methenyltetrahydrofolate. 5,10-Methylenetetrahydrofolate + NADP+ <=> 5,10-Methenyltetrahydrofolate + NADPH (R01220, EC 1.5.1.5). Catalysed by methylenetetrahydrofolate dehydrogenase (NADP+) / methenyltetrahydrofolate cyclohydrolase: folD (J4864_01995).
(3) 5,10-Methenyltetrahydrofolate <=> 10-Formyltetrahydrofolate. 5,10-Methenyltetrahydrofolate + H2O <=> 10-Formyltetrahydrofolate + H+ (R01655, EC 3.5.4.9). Catalysed by methylenetetrahydrofolate dehydrogenase (NADP+) / methenyltetrahydrofolate cyclohydrolase: folD.
(4) 10-Formyltetrahydrofolate <=> Tetrahydrofolate. Tetrahydrofolate + Formate + ATP <=> ADP + Orthophosphate + 10-Formyltetrahydrofolate (R00943, EC 6.3.4.3). Catalysed by formate--tetrahydrofolate ligase: J4864_10925.

Further reactions
* L-Methionine => S-Adenosyl-L-methionine. Orthophosphate + Diphosphate + S-Adenosyl-L-methionine <=> ATP + L-Methionine + H2O (R00177, EC 2.5.1.6). Catalysed by S-adenosylmethionine synthetase: metK (J4864_06015).
* Tetrahydrofolate <=> 5,10-Methylenetetrahydrofolate. [Protein]-S8-aminomethyldihydrolipoyllysine + Tetrahydrofolate <=> Dihydrolipoylprotein + 5,10-Methylenetetrahydrofolate + Ammonia (R04125, EC 2.1.2.10). Catalysed by glycine cleavage system T protein (aminomethyltransferase): gcvT (J4864_08390).
* 5,10-Methylenetetrahydrofolate <=> Dihydrofolate. dUMP + 5,10-Methylenetetrahydrofolate <=> Dihydrofolate + dTMP (R02101, EC 2.1.1.45). Catalysed by thymidylate synthase: J4864_06775.
* Dihydrofolate <=> Tetrahydrofolate. Tetrahydrofolate + NAD+ <=> Dihydrofolate + NADH + H+ (R00936, EC 1.5.1.3). Catalysed by dihydrofolate reductase: J4864_06770.
* Dihydrofolate <=> Tetrahydrofolate. Tetrahydrofolate + NADP+ <=> Dihydrofolate + NADPH + H+ (R00939, EC 1.5.1.3). Catalysed by dihydrofolate reductase: J4864_06770.
* 5,10-Methenyltetrahydrofolate => Folinic acid. Folinic acid <=> 5,10-Methenyltetrahydrofolate + H2O (R02300, EC 2.1.2.10). Catalysed by glycine cleavage system T protein (aminomethyltransferase): gcvT.
* Folinic acid => 5,10-Methenyltetrahydrofolate. ATP + Folinic acid + H+ <=> ADP + Orthophosphate + 5,10-Methenyltetrahydrofolate (R02301, EC 6.3.3.2). Catalysed by 5-formyltetrahydrofolate cyclo-ligase: J4864_01265.
* 5,10-Methenyltetrahydrofolate <=> 5-Formiminotetrahydrofolate. 5-Formiminotetrahydrofolate + H+ <=> 5,10-Methenyltetrahydrofolate + Ammonia (R02302, EC 4.3.1.4). Catalysed by glutamate formiminotransferase / formiminotetrahydrofolate cyclodeaminase: ftcD (J4864_07645).
* 5-Formiminotetrahydrofolate <=> Tetrahydrofolate. 5-Formiminotetrahydrofolate + L-Glutamate <=> Tetrahydrofolate + N-Formimino-L-glutamate (R02287, EC 2.1.2.5). Catalysed by glutamate formiminotransferase / formiminotetrahydrofolate cyclodeaminase: ftcD.
* Folinic acid => Tetrahydrofolate. Folinic acid + L-Glutamate <=> Tetrahydrofolate + N-Formyl-L-glutamate (R03189, EC 2.1.2.5). Catalysed by glutamate formiminotransferase / formiminotetrahydrofolate cyclodeaminase: ftcD.
* 10-Formyltetrahydrofolate <=> Tetrahydrofolate. 10-Formyltetrahydrofolate + 1-(5'-Phosphoribosyl)-5-amino-4-imidazolecarboxamide <=> Tetrahydrofolate + 1-(5'-Phosphoribosyl)-5-formamido-4-imidazolecarboxamide (R04560, EC 2.1.2.3). Catalysed by phosphoribosylaminoimidazolecarboxamide formyltransferase / IMP cyclohydrolase: J4864_11185.
* Folate => Tetrahydrofolate. Tetrahydrofolate + 2 NAD+ <=> Folate + 2 NADH + 2 H+ (R00937, EC 1.5.1.3). Catalysed by dihydrofolate reductase: J4864_06770.
* Folate => Tetrahydrofolate. Tetrahydrofolate + 2 NADP+ <=> Folate + 2 NADPH + 2 H+ (R00940, EC 1.5.1.3). Catalysed by dihydrofolate reductase: J4864_06770.
* Folate <=> Dihydrofolate. Dihydrofolate + NAD+ <=> Folate + NADH + H+ (R02235, EC 1.5.1.3). Catalysed by dihydrofolate reductase: J4864_06770.
* Folate <=> Dihydrofolate. Dihydrofolate + NADP+ <=> Folate + NADPH + H+ (R02236, EC 1.5.1.3). Catalysed by dihydrofolate reductase: J4864_06770.

Other genes on the map
* gcvPA (J4864_08400): aminomethyl-transferring glycine dehydrogenase subunit GcvPA [K00282; EC 1.4.4.2]
* gcvPB (J4864_08405): aminomethyl-transferring glycine dehydrogenase subunit GcvPB [K00283; EC 1.4.4.2]
* lpdA (J4864_08410): dihydrolipoyl dehydrogenase [K00382; EC 1.8.1.4]
* gcvH (J4864_08395): glycine cleavage system H protein [K02437]

The pathway described above: One carbon pool by folate - Prevotella multiformis
KEGG pathway pmuf00670
Class: Metabolism > Metabolism of cofactors and vitamins

Modules complete in this genome
* C1-unit interconversion, prokaryotes (M00140)
* Glycine cleavage system (M00621)
